AMP biosynthesis via de novo pathway in Bartonella fuyuanensis

Class: Purine metabolism. Proteins placed by automatic annotation (unreviewed entries).

Sub-pathway: AMP from IMP
Step 1 of 2: adenylosuccinate synthase (EC 6.3.4.4). Genes: purA (GGR08_000911, A0A840E488)
  IMP + L-aspartate + GTP = N(6)-(1,2-dicarboxyethyl)-AMP + GDP + phosphate + 2 H(+) [RHEA:15753]
Step 2 of 2: adenylosuccinate lyase (EC 4.3.2.2). Genes: GGR08_000460 (A0A840DXC4)
  (2S)-2-[5-amino-1-(5-phospho-beta-D-ribosyl)imidazole-4-carboxamido]succinate = 5-amino-1-(5-phospho-beta-D-ribosyl)imidazole-4-carboxamide + fumarate [RHEA:23920]
  N(6)-(1,2-dicarboxyethyl)-AMP = fumarate + AMP [RHEA:16853]
